N(7)-methylguanine-tRNA biosynthesis in Butyricimonas faecalis

Class: tRNA modification. Proteins placed by automatic annotation (unreviewed entries).

Member: tRNA (guanine(46)-N(7))-methyltransferase (EC 2.1.1.33). Genes: trmB (D8S85_08995, A0A3S9VT52)
  guanosine(46) in tRNA + S-adenosyl-L-methionine = N(7)-methylguanosine(46) in tRNA + S-adenosyl-L-homocysteine [RHEA:42708]
